# Lysine degradation - Pseudomonas tensinigenes
KEGG pathway ptz00310
Organism: Pseudomonas tensinigenes (Prokaryotes > Bacteria > other Gammaproteobacteria > Pseudomonas)
Genes are placed on KEGG's reference pathway by orthology. The organism may not use every step.
Class: Metabolism > Amino acid metabolism

Lysine degradation, bacteria, L-lysine => glutarate => succinate/acetyl-CoA (module M00957, complete in this genome):
1. L-Lysine => 5-Aminopentanamide. L-Lysine + Oxygen <=> 5-Aminopentanamide + CO2 + H2O (R00449, EC 1.13.12.2). Catalysed by lysine 2-monooxygenase: HU718_027800.
2. 5-Aminopentanamide => 5-Aminopentanoate. 5-Aminopentanamide + H2O <=> 5-Aminopentanoate + Ammonia (R02273, EC 3.5.1.30). Catalysed by 5-aminopentanamidase: HU718_027805.
3. 5-Aminopentanoate <=> 5-Oxopentanoate. 5-Aminopentanoate + 2-Oxoglutarate <=> 5-Oxopentanoate + L-Glutamate (R02274, EC 2.6.1.48). Catalysed by 4-aminobutyrate aminotransferase / (S)-3-amino-2-methylpropionate transaminase / 5-aminovalerate transaminase: gabT (HU718_017685); 5-aminovalerate/4-aminobutyrate aminotransferase: gabT (HU718_001930).
4. 5-Oxopentanoate <=> Glutarate. 5-Oxopentanoate + NAD+ + H2O <=> Glutarate + NADH + H+ (R02401, EC 1.2.1.20). Catalysed by succinate-semialdehyde dehydrogenase / glutarate-semialdehyde dehydrogenase: gabD (HU718_001925), HU718_015275, HU718_017700.
5. Glutarate + 2-Oxoglutarate => (S)-2-Hydroxyglutarate + Succinate. Reaction R12216. No gene is listed for this step.
6. (S)-2-Hydroxyglutarate => 2-Oxoglutarate. Reaction R12217. No gene is listed for this step.
7. From the product of step 4: Glutarate => Glutaryl-CoA. Glutarate + Succinyl-CoA <=> Glutaryl-CoA + Succinate (R13035, EC 2.8.3.-). Catalysed by glutaryl-CoA transferase: HU718_001650.
8. Glutaryl-CoA => Crotonoyl-CoA. Glutaryl-CoA + Electron-transferring flavoprotein <=> Crotonoyl-CoA + Reduced electron-transferring flavoprotein + CO2 (R02488, EC 1.3.8.6). Catalysed by glutaryl-CoA dehydrogenase: HU718_001645.
9. Crotonoyl-CoA => (S)-3-Hydroxybutanoyl-CoA. (S)-3-Hydroxybutanoyl-CoA <=> Crotonoyl-CoA + H2O (R03026, EC 4.2.1.17). Catalysed by enoyl-CoA hydratase: HU718_015670; 3-hydroxyacyl-CoA dehydrogenase / enoyl-CoA hydratase / 3-hydroxybutyryl-CoA epimerase: HU718_009965; 3-hydroxyacyl-CoA dehydrogenase / enoyl-CoA hydratase / 3-hydroxybutyryl-CoA epimerase / enoyl-CoA isomerase: fadB (HU718_020820).
10. (S)-3-Hydroxybutanoyl-CoA <=> Acetoacetyl-CoA. (S)-3-Hydroxybutanoyl-CoA + NAD+ <=> Acetoacetyl-CoA + NADH + H+ (R01975, EC 1.1.1.35). Catalysed by 3-hydroxyacyl-CoA dehydrogenase / enoyl-CoA hydratase / 3-hydroxybutyryl-CoA epimerase: HU718_009965; 3-hydroxyacyl-CoA dehydrogenase / enoyl-CoA hydratase / 3-hydroxybutyryl-CoA epimerase / enoyl-CoA isomerase: fadB.
11. Acetoacetyl-CoA => Acetyl-CoA. 2 Acetyl-CoA <=> CoA + Acetoacetyl-CoA (R00238, EC 2.3.1.9). Catalysed by acetyl-CoA C-acetyltransferase: HU718_004335, HU718_009960, HU718_011860, HU718_015680.

Lysine degradation, bacteria, L-lysine => D-lysine => succinate (module M00960, partly present):
1. L-Lysine <=> D-Lysine (R00460, EC 5.1.1.10). Catalysed by amino-acid racemase: HU718_016295.
2. D-Lysine => 6-Amino-2-oxohexanoate. Reaction R13034. No gene is listed for this step.
3. 6-Amino-2-oxohexanoate => Delta1-Piperideine-2-carboxylate. 6-Amino-2-oxohexanoate <=> Delta1-Piperideine-2-carboxylate + H2O (R04175). Non-enzymatic.
4. Delta1-Piperideine-2-carboxylate => L-Pipecolate. L-Pipecolate + NADP+ <=> Delta1-Piperideine-2-carboxylate + NADPH + H+ (R02203, EC 1.5.1.21). Catalysed by delta1-piperideine-2-carboxylate reductase: HU718_016015.
5. L-Pipecolate => (S)-2,3,4,5-Tetrahydropyridine-2-carboxylate. (S)-2,3,4,5-Tetrahydropyridine-2-carboxylate <=> L-Pipecolate (R08414). Catalysed by L-pipecolate oxidase: HU718_003810.
6. (S)-2,3,4,5-Tetrahydropyridine-2-carboxylate => L-2-Aminoadipate 6-semialdehyde. Reaction R02317. No gene is listed for this step.
7. L-2-Aminoadipate 6-semialdehyde <=> L-2-Aminoadipate (R13037). Catalysed by L-aminoadipate-semialdehyde dehydrogenase: HU718_003805.
8. L-2-Aminoadipate <=> 2-Oxoadipate. Reaction R01939. No gene is listed for this step.
9. 2-Oxoadipate => (R)-2-Hydroxyglutarate. 2-Oxoadipate + Oxygen <=> (R)-2-Hydroxyglutarate + CO2 (R13011, EC 1.13.11.93). Catalysed by 2-oxoadipate dioxygenase/decarboxylase: HU718_011765.
10. (R)-2-Hydroxyglutarate <=> 2-Oxoglutarate (R13036, EC 1.1.-.-). Catalysed by (R)-2-hydroxyglutarate dehydrogenase: HU718_012655.
11. 2-Oxoglutarate => Succinate. Reaction R12216. No gene is listed for this step.

Further reactions:
- [Dihydrolipoyllysine-residue succinyltransferase] S-glutaryldihydrolipoyllysine => Glutaryl-CoA. Glutaryl-CoA + Enzyme N6-(dihydrolipoyl)lysine <=> CoA + [Dihydrolipoyllysine-residue succinyltransferase] S-glutaryldihydrolipoyllysine (R02571, EC 2.3.1.61). Catalysed by 2-oxoglutarate dehydrogenase E2 component (dihydrolipoamide succinyltransferase): odhB (HU718_009305).
- Enzyme N6-(dihydrolipoyl)lysine => Enzyme N6-(lipoyl)lysine. Enzyme N6-(dihydrolipoyl)lysine + NAD+ <=> Enzyme N6-(lipoyl)lysine + NADH + H+ (R07618, EC 1.8.1.4). Catalysed by dihydrolipoyl dehydrogenase: lpdA (HU718_000815), lpdA (HU718_009310), lpdA (HU718_018695).
- 5-Aminopentanal => 5-Aminopentanoate. 5-Aminopentanal + NAD+ + H2O <=> 5-Aminopentanoate + NADH + H+ (R12215, EC 1.2.1.19). Catalysed by aminobutyraldehyde dehydrogenase: HU718_006340, HU718_006365.
- 4-Trimethylammoniobutanal => 4-Trimethylammoniobutanoate. 4-Trimethylammoniobutanal + NAD+ + H2O <=> 4-Trimethylammoniobutanoate + NADH + H+ (R03283, EC 1.2.1.3). Catalysed by aldehyde dehydrogenase (NAD+): HU718_015140, HU718_017755.
- 4-Trimethylammoniobutanoate => Carnitine. 4-Trimethylammoniobutanoate + 2-Oxoglutarate + Oxygen <=> Carnitine + Succinate + CO2 (R02397, EC 1.14.11.1). Catalysed by gamma-butyrobetaine dioxygenase: HU718_028205.

Modules complete in this genome:
- Lysine degradation, bacteria, L-lysine => glutarate => succinate/acetyl-CoA (M00957)
